Folate biosynthesis in Pukyongia salina RR4-38

Genome GCF_002966125.1 (Bacteroidota); 8 of 9 orthologous groups present.

- FolE, GTP cyclohydrolase I (COG0302; EC 3.5.4.16): C5O00_RS00515 (WP_105213961.1, 215 aa), C5O00_RS01925 (WP_105214430.1, 225 aa), C5O00_RS13340 (WP_105217325.1, 199 aa)
- NIF3, GTP cyclohydrolase II (COG0327; EC 3.5.4.16): C5O00_RS09005 (WP_105216547.1, 371 aa)
- PhoA, Alkaline phosphatase (COG1785; EC 3.1.3.1): C5O00_RS02570 (WP_105214680.1, 356 aa)
- FolB, Dihydroneopterin aldolase (COG1539; EC 4.1.2.25): C5O00_RS05210 (WP_105215553.1, 118 aa)
- FolK, 7,8-dihydro-6-hydroxymethylpterin-pyrophosphokinase (COG0801; EC 2.7.6.3): C5O00_RS03280 (WP_105214914.1, 376 aa)
- FolP, Dihydropteroate synthase (COG0294; EC 2.5.1.15): C5O00_RS09180 (WP_105217623.1, 258 aa)
- FolC, Folylpolyglutamate synthase/Dihydrofolate synthase (COG0285; EC 6.3.2.12;EC 6.3.2.17): C5O00_RS02695 (WP_317046431.1, 390 aa)
- FolA, Dihydrofolate reductase (COG0262; EC 1.5.1.3): C5O00_RS03185 (WP_105214881.1, 162 aa)
Not found in this genome: FolE2 (COG1469)
